Organism: Pantherophis guttatus. Proteins placed by automatic annotation (unreviewed entries).

Other members. Genes: LOC117672821 (A0A6P9D0P2)

Pathway: bile acid biosynthesis (lipid metabolism) in Pantherophis guttatus.
